MapMan bin: Cell cycle organisation > cytokinesis > phragmoplast microtubule organization > Kinesin-12-regulating protein kinase (TIO)
Species: Chlamydomonas reinhardtii
Database: MapMan bin assignment (PLAZA 5.0)
Identifier: 13.4.3.2
Parent bin: Cell cycle organisation > cytokinesis > phragmoplast microtubule organization

Genes assigned to this bin (1):
- CHLRE_09g412750v5 (uncharacterized protein)
